Cell cycle organisation > organelle division > plastid division > FtsZ ring placement
Zoysia japonica ssp. nagirizaki, MapMan bin assignment (PLAZA 5.0)

Identifier: 13.6.1.2
Parent bin: Cell cycle organisation > organelle division > plastid division
Child terms with annotated genes: Cell cycle organisation > organelle division > plastid division > FtsZ ring placement > assembly factor (MinD) (1); Cell cycle organisation > organelle division > plastid division > FtsZ ring placement > assembly factor (MinE) (2); Cell cycle organisation > organelle division > plastid division > FtsZ ring placement > assembly factor (ARC3) (1)

Cell cycle organisation > organelle division > plastid division > FtsZ ring placement > assembly factor (MinD) (1):
Zjn_sc00184.1.g00080.1.am.mkhc

Cell cycle organisation > organelle division > plastid division > FtsZ ring placement > assembly factor (MinE) (2):
- Zjn_sc00038.1.g00150.1.am.mk
- Zjn_sc00055.1.g01350.1.sm.mk

Cell cycle organisation > organelle division > plastid division > FtsZ ring placement > assembly factor (ARC3) (1):
- Zjn_sc00041.1.g01970.1.sm.mkhc
